A KEGG organism pathway
Organism: Myotis davidii (David's myotis) (Eukaryotes > Animals > Mammals > Chiroptera)
Projected from a reference pathway through KEGG orthologs, so not all of it need apply to this organism.

Interactions and regulation (reference wiring, genes placed by orthology):
L-Glutamate activates GRIA1/GRIA2/GRIA3.
GNAQ activates PLCB1 group (PLCB1, PLCB4, PLCB3, PLCB2).
PLCB1 group activates Diacylglycerol and D-myo-Inositol 1,4,5-trisphosphate.
D-myo-Inositol 1,4,5-trisphosphate activates ITPR1/ITPR3.
Diacylglycerol activates PRKCA/PRKCB/PRKCG.
PRKCA/PRKCB/PRKCG has lost its interaction with TRPC3.
Calcium cation activates RYR1.
ATXN2/ATXN2L/ATXN3 activates ITPR1/ITPR3.
PDYN activates GRIN1 group (GRIN1, GRIN2A, GRIN2B, GRIN2C, GRIN2D, GRIN3A, GRIN3B).
OMA1 activates OPA1.
PRKCA/PRKCB/PRKCG inhibits TRPC3.
ATXN3 indirectly inhibits the complex of PSMA6 group (PSMA6, PSMA2, PSMA4, PSMA8, PSMA7, PSMA5, PSMA1, PSMA3, PSMB6, PSMB7, PSMB3, PSMB2, PSMB5, PSMB1, PSMB4) + PSMC2 group (PSMC2, PSMC1, PSMC4, PSMC6, PSMC3, PSMC5, PSMD2, PSMD1, PSMD3, PSMD9, PSMD12, PSMD11, PSMD6, PSMD7, PSMD13, PSMD4, PSMD14, PSMD8, ADRM1, SEM1, 102757448 [PSMD9], 102763465 [PSMD4], 102757859 [RPN13]).
The complex of ERN1 + TRAF2 activates MAP3K5.
MAP3K5 activates MAPK8/MAPK9/102775351 [JNK].
ATXN1L/ATXN1 inhibits KAT5.
The complex of KAT5 + RORA has lost its interaction with ITPR1, ATP2A2/ATP2A1/ATP2A3, TRPC3 and SLC1A6.
AMBRA1 activates BECN1 group (BECN1, 102756370 [BECN], 102767074 [BECN], 102771698 [BECN]) by phosphorylation.
ATXN3 has lost its interaction with BECN1 group.
PUM2/PUM1 has lost its interaction with ATXN1L/ATXN1.
MTOR inhibits ULK1/ULK2 by phosphorylation.
PIK3C3 activates 1-Phosphatidyl-1D-myo-inositol 3-phosphate.
1-Phosphatidyl-1D-myo-inositol 3-phosphate activates WIPI1/WIPI2.
ATG2A/ATG2B binds WIPI1/WIPI2.
TBP/TBPL2/TBPL1 has lost its interaction with XBP1 and MYOD1.
TBP/TBPL2/TBPL1 inhibits RBPJL/RBPJ, SP1/102753263 [SP1], GTF2B and NFYA.
RELN activates VLDLR.
VLDLR binds DAB1.
DAB1 activates PIK3CA group (PIK3CA, PIK3CB, PIK3CD, PIK3R1, PIK3R3, PIK3R2).
PIK3CA group activates AKT3/AKT2.

Genes:
PIK3C3 (102773363): phosphatidylinositol 3-kinase catalytic subunit type 3 [K00914; EC 2.7.1.137]
PIK3CA (102758951): phosphatidylinositol-4,5-bisphosphate 3-kinase catalytic subunit alpha [K00922; EC 2.7.1.153]
PIK3CB (102764343): phosphatidylinositol-4,5-bisphosphate 3-kinase catalytic subunit beta [K00922; EC 2.7.1.153]
PIK3CD (102766356): phosphatidylinositol-4,5-bisphosphate 3-kinase catalytic subunit delta [K00922; EC 2.7.1.153]
PIK3R1 (102753036): phosphoinositide-3-kinase regulatory subunit 1 [K02649]
PIK3R3 (102760468): phosphoinositide-3-kinase regulatory subunit 3 [K02649]
PIK3R2 (102763670): phosphoinositide-3-kinase regulatory subunit 2 [K02649]
PRKCA (102765661): protein kinase C alpha [K02677; EC 2.7.11.13]
PSMA1 (102762580): proteasome subunit alpha 1 [K02725; EC 3.4.25.1]
PSMA2 (102772927): proteasome subunit alpha 2 [K02726; EC 3.4.25.1]
PSMA3 (102759600): proteasome subunit alpha 3 [K02727; EC 3.4.25.1]
PSMA4 (102758474): proteasome subunit alpha 4 [K02728; EC 3.4.25.1]
PSMA5 (102764728): proteasome subunit alpha 5 [K02729; EC 3.4.25.1]
PSMA6 (102763674): proteasome subunit alpha 6 [K02730; EC 3.4.25.1]
PSMA8 (102771250): proteasome subunit alpha 8 [K02731; EC 3.4.25.1]
PSMA7 (102775358): proteasome subunit alpha 7 [K02731; EC 3.4.25.1]
PSMB1 (102755231): proteasome subunit beta 1 [K02732; EC 3.4.25.1]
PSMB2 (102770933): proteasome subunit beta 2 [K02734; EC 3.4.25.1]
PSMB3 (102765925): proteasome subunit beta 3 [K02735; EC 3.4.25.1]
PSMB4 (102758322): proteasome subunit beta 4 [K02736; EC 3.4.25.1]
PSMB5 (102752342): proteasome subunit beta 5 [K02737; EC 3.4.25.1]
PSMB6 (102760378): proteasome subunit beta 6 [K02738; EC 3.4.25.1]
PSMB7 (102769533): proteasome subunit beta 7 [K02739; EC 3.4.25.1]
PSMD2 (102767250): proteasome 26S subunit, non-ATPase 2 [K03028]
102763465: 26S proteasome regulatory subunit N10 [K03029]
PSMD4 (107181822): proteasome 26S subunit, non-ATPase 4 [K03029]
PSMD14 (102762643): proteasome 26S subunit, non-ATPase 14 [K03030]
PSMD8 (102760917): proteasome 26S subunit, non-ATPase 8 [K03031]
PSMD1 (102762248): proteasome 26S subunit, non-ATPase 1 [K03032]
PSMD3 (102752324): proteasome 26S subunit, non-ATPase 3 [K03033]
PSMD12 (102766887): proteasome 26S subunit, non-ATPase 12 [K03035]
PSMD11 (102775535): proteasome 26S subunit, non-ATPase 11 [K03036]
PSMD6 (102751972): proteasome 26S subunit, non-ATPase 6 [K03037]
PSMD7 (102763588): proteasome 26S subunit, non-ATPase 7 [K03038]
PSMD13 (102763814): proteasome 26S subunit, non-ATPase 13 [K03039]
PSMC2 (102762024): proteasome 26S subunit, ATPase 2 [K03061]
PSMC1 (102755508): proteasome 26S subunit, ATPase 1 [K03062]
PSMC4 (102773354): proteasome 26S subunit, ATPase 4 [K03063]
PSMC6 (102772721): proteasome 26S subunit, ATPase 6 [K03064]
PSMC3 (102769833): proteasome 26S subunit, ATPase 3 [K03065]
PSMC5 (102751479): proteasome 26S subunit, ATPase 5 [K03066]
TBP (102754954): TATA-box binding protein [K03120]
TBPL2 (102755572): TATA-box binding protein like 2 [K03120]
TBPL1 (102766792): TATA-box binding protein like 1 [K03120]
GTF2B (102774472): transcription initiation factor TFIIB [K03124]
TRAF2 (102772361): TNF receptor associated factor 2 [K03173; EC 2.3.2.27]
CACNA1A (102771143): calcium voltage-gated channel subunit alpha1 A [K04344]
MAP3K5 (102771311): mitogen-activated protein kinase kinase kinase 5 [K04426; EC 2.7.11.25]
MAPK8 (102764416): mitogen-activated protein kinase 8 [K04440; EC 2.7.11.24]
MAPK9 (102772062): mitogen-activated protein kinase 9 [K04440; EC 2.7.11.24]
102775351: mitogen-activated protein kinase 10 [K04440; EC 2.7.11.24]
AKT3 (102772266): AKT serine/threonine kinase 3 [K04456; EC 2.7.11.1]
AKT2 (102773065): AKT serine/threonine kinase 2 [K04456; EC 2.7.11.1]
GNAQ (102760847): G protein subunit alpha q [K04634]
SP1 (102752526): Sp1 transcription factor [K04684]
102753263: transcription factor Sp1-like [K04684]
KCNC3 (102773244): potassium voltage-gated channel Shaw-related subfamily C member 3 [K04889]
KCND3 (102751505): potassium voltage-gated channel Shal-related subfamily D member 3 [K04893]
ITPR1 (102755292): inositol 1,4,5-trisphosphate receptor type 1 [K04958]
ITPR3 (102764661): inositol 1,4,5-trisphosphate receptor type 3 [K04960]
RYR1 (102763591): ryanodine receptor 1 [K04961]
TRPC3 (102758563): transient receptor potential cation channel subfamily C member 3 [K04966]
GRIA1 (102774402): glutamate ionotropic receptor AMPA type subunit 1 [K05197]
GRIA2 (102770040): glutamate ionotropic receptor AMPA type subunit 2 [K05198]
GRIA3 (102754500): glutamate ionotropic receptor AMPA type subunit 3 [K05199]
GRIN1 (102751770): glutamate ionotropic receptor NMDA type subunit 1 [K05208]
GRIN2A (102771313): glutamate ionotropic receptor NMDA type subunit 2A [K05209]
GRIN2B (102759239): glutamate ionotropic receptor NMDA type subunit 2B [K05210]
GRIN2C (102775005): glutamate ionotropic receptor NMDA type subunit 2C [K05211]
GRIN2D (102765234): glutamate ionotropic receptor NMDA type subunit 2D [K05212]
GRIN3A (102760999): glutamate ionotropic receptor NMDA type subunit 3A [K05213]
GRIN3B (102757712): glutamate ionotropic receptor NMDA type subunit 3B [K05214]
SLC1A6 (102763083): solute carrier family 1 member 6 [K05617]
ATP2A2 (102752108): ATPase sarcoplasmic/endoplasmic reticulum Ca2+ transporting 2 [K05853; EC 7.2.2.10]
ATP2A1 (102759159): ATPase sarcoplasmic/endoplasmic reticulum Ca2+ transporting 1 [K05853; EC 7.2.2.10]
ATP2A3 (102759459): ATPase sarcoplasmic/endoplasmic reticulum Ca2+ transporting 3 [K05853; EC 7.2.2.10]
PLCB1 (102751685): phospholipase C beta 1 [K05858; EC 3.1.4.11]
PLCB4 (102751959): phospholipase C beta 4 [K05858; EC 3.1.4.11]
PLCB3 (102755123): phospholipase C beta 3 [K05858; EC 3.1.4.11]
PLCB2 (102760520): phospholipase C beta 2 [K05858; EC 3.1.4.11]
VDAC1 (102758773): voltage dependent anion channel 1 [K05862]
102751515: ADP/ATP translocase 2 [K05863]
SLC25A5 (102756290): solute carrier family 25 member 5 [K05863]
SLC25A31 (102761396): solute carrier family 25 member 31 [K05863]
102765845: ADP/ATP translocase 3-like [K05863]
102766843: ADP/ATP translocase 3 [K05863]
102768741: ADP/ATP translocase 2-like [K05863]
SLC25A4 (102774608): solute carrier family 25 member 4 [K05863]
RBPJL (102767994): recombination signal binding protein for immunoglobulin kappa J region like [K06053]
RBPJ (102768470): recombination signal binding protein for immunoglobulin kappa J region [K06053]
RELN (102775302): reelin [K06249; EC 3.4.21.-]
102757859: 26S proteasome regulatory subunit N13 [K06691]
ADRM1 (102766550): adhesion regulating molecule 1 [K06691]
102757448: 26S proteasome regulatory subunit N4 [K06693]
PSMD9 (102772987): proteasome 26S subunit, non-ATPase 9 [K06693]
MTOR (102766933): mechanistic target of rapamycin [K07203; EC 2.7.11.1]
NFYA (102751580): nuclear transcription factor Y subunit alpha [K08064]
ULK2 (102774469): unc-51 like autophagy activating kinase 2 [K08269; EC 2.7.11.1]
ATG13 (102774319): autophagy related 13 [K08331]
PIK3R4 (102769127): phosphoinositide-3-kinase regulatory subunit 4 [K08333; EC 2.7.11.1]
102756370: beclin-2-like [K08334]
BECN1 (102757009): beclin 1 [K08334]
102767074: beclin-2-like [K08334]
102771698: beclin-2-like [K08334]
RORA (102774774): RAR related orphan receptor A [K08532]
102752458: cytochrome c [K08738]
102759877: cytochrome c [K08738]
102771029: cytochrome c [K08738]
102774832: cytochrome c [K08738]
ERN1 (102773882): endoplasmic reticulum to nucleus signaling 1 [K08852; EC 2.7.11.1, 3.1.26.-]
AFG3L2 (102758187): AFG3 family protein [K08956; EC 3.4.24.-]
XBP1 (102767486): X-box binding protein 1 [K09027]
MYOD1 (102768833): myogenic differentiation 1 [K09064]
PPIF (102762771): peptidylprolyl isomerase F [K09565; EC 5.2.1.8]
SEM1 (102775014): SEM1, 26S proteasome complex subunit [K10881]
KAT5 (102760765): lysine acetyltransferase 5 [K11304; EC 2.3.1.48]
ATXN3 (102752216): ataxin 3 [K11863; EC 3.4.22.-]
NOP56 (102759842): nucleolar protein 56 [K14564]
VDAC2 (102751339): voltage dependent anion channel 2 [K15040]
VDAC3 (102772876): voltage dependent anion channel 3 [K15041]
PDYN (102757681): prodynorphin [K15840]
OPA1 (102751796): optic atrophy protein 1 [K17079; EC 3.6.5.5]
RB1CC1 (102754439): RB1 inducible coiled-coil 1 [K17589]
TWNK (102756256): twinkle mtDNA helicase [K17680; EC 5.6.2.3]
ATG14 (102755855): autophagy related 14 [K17889]
ATG2A (102752017): autophagy related 2A [K17906]
ATG2B (102760054): autophagy related 2B [K17906]
WIPI1 (102762786): WD repeat domain, phosphoinositide interacting 1 [K17908]
WIPI2 (102772683): WD repeat domain, phosphoinositide interacting 2 [K17908]
PUM2 (102763902): pumilio RNA-binding family [K17943]
PUM1 (102771316): pumilio RNA-binding family [K17943]
AMBRA1 (102768382): autophagy and beclin 1 regulator 1 [K17985]
ATXN10 (102754582): ataxin-10 [K19323]
BEAN1 (102761904): protein BEAN1 [K19324]
PRKCB (102757004): protein kinase C beta [K19662; EC 2.7.11.13]
PRKCG (102756030): protein kinase C gamma [K19663; EC 2.7.11.13]
ATG101 (102764222): autophagy related 101 [K19730]
VLDLR (102763228): very low density lipoprotein receptor [K20053]
DAB1 (102752395): DAB1, reelin adaptor protein [K20054]
CIC (102760148): capicua transcriptional repressor [K20225]
MCU (102769306): mitochondrial calcium uniporter [K20858]
NRBF2 (102764429): nuclear receptor binding factor 2 [K21246]
ULK1 (102767979): unc-51 like autophagy activating kinase 1 [K21357; EC 2.7.11.1]
OMA1 (102764379): metalloendopeptidase OMA1, mitochondrial [K23010; EC 3.4.24.-]
ATXN1L (102761738): ataxin 1 like [K23616]
ATXN1 (102765602): ataxin 1 [K23616]
ATXN2 (102755480): ataxin 2 [K23625]
ATXN2L (102763752): ataxin 2 like [K23625]
FGF14 (102759799): fibroblast growth factor 14 [K23920]
SPTBN2 (102766105): spectrin beta, non-erythrocytic 2 [K23932]

This pathway is Spinocerebellar ataxia - Myotis davidii (David's myotis).
KEGG pathway myd05017
Class: Human Diseases > Neurodegenerative disease
